L-lysine biosynthesis via DAP pathway in Methanohalophilus portucalensis FDF-1

Class: Amino-acid biosynthesis. Proteins placed by automatic annotation (unreviewed entries).

Sub-pathway: (S)-tetrahydrodipicolinate from L-aspartate
Step 1 of 4: aspartate kinase (EC 2.7.2.4). Genes: SAMN06264941_0869 (A0A1L9C5C0)
  L-aspartate + ATP = 4-phospho-L-aspartate + ADP [RHEA:23776]
Step 2 of 4: aspartate-semialdehyde dehydrogenase (EC 1.2.1.11). Genes: asd (SAMN06264941_1844, A0A1L9C421)
  L-aspartate 4-semialdehyde + phosphate + NADP(+) = 4-phospho-L-aspartate + NADPH + H(+) [RHEA:24284]
Step 3 of 4: 4-hydroxy-tetrahydrodipicolinate synthase (EC 4.3.3.7). Genes: dapA (SAMN06264941_1799, A0A1L9C3T4)
  L-aspartate 4-semialdehyde + pyruvate = (2S,4S)-4-hydroxy-2,3,4,5-tetrahydrodipicolinate + H2O + H(+) [RHEA:34171]
Step 4 of 4: 4-hydroxy-tetrahydrodipicolinate reductase (EC 1.17.1.8). Genes: dapB (SAMN06264941_1798, A0A1L9C418)
  (S)-2,3,4,5-tetrahydrodipicolinate + NAD(+) + H2O = (2S,4S)-4-hydroxy-2,3,4,5-tetrahydrodipicolinate + NADH + H(+) [RHEA:35323]
  (S)-2,3,4,5-tetrahydrodipicolinate + NADP(+) + H2O = (2S,4S)-4-hydroxy-2,3,4,5-tetrahydrodipicolinate + NADPH + H(+) [RHEA:35331]

Sub-pathway: L-lysine from DL-2,6-diaminopimelate
Step 1 of 1: diaminopimelate decarboxylase (EC 4.1.1.20). Genes: lysA (SAMN06264941_0081, A0A1L9C6U1)
  meso-2,6-diaminopimelate + H(+) = L-lysine + CO2 [RHEA:15101]
